Target: Sult6b1
Organism: Rattus norvegicus (translated from human by orthology)
Evidence: text mining, prediction, high-throughput screens or automatic expansion of pathway diagrams; not curated as such by hand
Identifier: M0R952

Text-mined or predicted regulation:
1. Transcription factors without a cited paper, each regulates transcription of Sult6b1: A0A8I5ZMQ8, Egr1, Ets1, Foxa1, Gata2, Gata3, Hnf4a, Tfap2c [PAZAR, DoRothEA confidence D]; Mbd1 [ReMap, DoRothEA confidence D]